# Cell wall organisation > hemicellulose > arabinogalactan > modification > beta-1,3-galactosidase (GH43)

Organism: Zea mays
Source: MapMan bin assignment (MapMan store resource 537)

Genes assigned to this bin (3):
- LOC100285562 (glycosyl hydrolase, family 43 protein)
- LOC103650927 (Arabinanase/levansucrase/invertase)
- LOC103639465 (Arabinanase/levansucrase/invertase)

Identifier: 21.2.5.2.1
Parent bin: Cell wall organisation > hemicellulose > arabinogalactan > modification
